Ubiquinone and other terpenoid-quinone biosynthesis - Coccidioides posadasii
KEGG pathway cpw00130
Organism: Coccidioides posadasii (Eukaryotes > Fungi > Ascomycetes > Eurotiomycetes)
Projected from a reference pathway through KEGG orthologs, so not all of it need apply to this organism.
Class: Metabolism > Metabolism of cofactors and vitamins

Ubiquinone (UQ), also called coenzyme Q, and plastoquinone (PQ) are electron carriers in oxidative phosphorylation and photosynthesis, respectively. The quinoid nucleus of ubiquinone is derived from the shikimate pathway; 4-hydroxybenzoate is directly formed from chorismate in bacteria, while it can be formed from either chorismate or tyrosine in yeast. The following biosynthesis of terpenoid moiety involves reactions of prenylation, decarboxylation, and three hydroxylations alternating with three methylations. The order of these reactions are somewhat different between bacteria and yeast. Phylloquinone (vitamin K1), menaquinone (vitamin K2), and tocopherol (vitamin E) are fat-soluble vitamins. Phylloquinone is a compound present in all photosynthetic plants serving as a cofactor for photosystem I-mediated electron transport. Menaquinone is an obligatory component of the electron-transfer pathway in bacteria.

Ubiquinone biosynthesis, eukaryotes, 4-hydroxybenzoate + polyprenyl-PP => ubiquinone (module M00128, complete in this genome):
(1) 4-Hydroxybenzoate + all-trans-Polyprenyl diphosphate => 4-Hydroxy-3-polyprenylbenzoate. all-trans-Polyprenyl diphosphate + 4-Hydroxybenzoate <=> 4-Hydroxy-3-polyprenylbenzoate + Diphosphate (R05000, EC 2.5.1.39). Catalysed by 4-hydroxybenzoate polyprenyltransferase: CPC735_002020.
(2) 4-Hydroxy-3-polyprenylbenzoate => 3,4-Dihydroxy-5-polyprenylbenzoate. 4-Hydroxy-3-polyprenylbenzoate + 2 Reduced [2Fe-2S] ferredoxin + Oxygen + 2 H+ <=> 3,4-Dihydroxy-5-polyprenylbenzoate + 2 Oxidized [2Fe-2S] ferredoxin + H2O (R08770, EC 1.14.15.45). Catalysed by 4-hydroxy-3-polyprenylbenzoate 5-hydroxylase / 2-methoxy-6-polyprenylphenol 4-hydroxylase: CPC735_056320.
(3) 3,4-Dihydroxy-5-polyprenylbenzoate => 3-Methoxy-4-hydroxy-5-polyprenylbenzoate. 3,4-Dihydroxy-5-polyprenylbenzoate + S-Adenosyl-L-methionine <=> 3-Methoxy-4-hydroxy-5-polyprenylbenzoate + S-Adenosyl-L-homocysteine (R08771, EC 2.1.1.114). Catalysed by polyprenyldihydroxybenzoate methyltransferase / 3-demethylubiquinol 3-O-methyltransferase: CPC735_056700.
(4) 3-Methoxy-4-hydroxy-5-polyprenylbenzoate => 2-Polyprenyl-6-methoxyphenol. 3-Methoxy-4-hydroxy-5-polyprenylbenzoate <=> 2-Polyprenyl-6-methoxyphenol + CO2 (R08772, EC 4.1.1.130). Catalysed by 4-hydroxy-3-methoxy-5-polyprenylbenzoate decarboxylase: COQ4 (9692024), CPC735_057790.
(5) 2-Polyprenyl-6-methoxyphenol => 2-Methoxy-6-all-trans-polyprenyl-1,4-benzoquinol. 2-Polyprenyl-6-methoxyphenol + 2 Reduced [2Fe-2S] ferredoxin + Oxygen + 2 H+ <=> 2-Methoxy-6-all-trans-polyprenyl-1,4-benzoquinol + 2 Oxidized [2Fe-2S] ferredoxin + H2O (R13426, EC 1.14.15.46). Catalysed by 4-hydroxy-3-polyprenylbenzoate 5-hydroxylase / 2-methoxy-6-polyprenylphenol 4-hydroxylase: CPC735_056320.
(6) 2-Methoxy-6-all-trans-polyprenyl-1,4-benzoquinol => 5-Methoxy-2-methyl-3-(all-trans-polyprenyl)benzene-1,4-diol. S-Adenosyl-L-methionine + 2-Methoxy-6-all-trans-polyprenyl-1,4-benzoquinol <=> S-Adenosyl-L-homocysteine + 5-Methoxy-2-methyl-3-(all-trans-polyprenyl)benzene-1,4-diol (R09737, EC 2.1.1.201). Catalysed by 2-methoxy-6-polyprenyl-1,4-benzoquinol methylase: CPC735_050650.
(7) 5-Methoxy-2-methyl-3-(all-trans-polyprenyl)benzene-1,4-diol <=> 2-Polyprenyl-3-methyl-6-methoxy-1,4-benzoquinone. Reaction R13456. No gene is listed for this step.
(8) 2-Polyprenyl-3-methyl-6-methoxy-1,4-benzoquinone => 2-Polyprenyl-3-methyl-5-hydroxy-6-methoxy-1,4-benzoquinone. 2-Polyprenyl-3-methyl-6-methoxy-1,4-benzoquinone + NADH + Oxygen <=> 2-Polyprenyl-3-methyl-5-hydroxy-6-methoxy-1,4-benzoquinone + NAD+ + H2O (R13408, EC 1.14.13.253). Catalysed by 3-demethoxyubiquinone 3-hydroxylase (NADH): D8B26_000066 (9693245).
(9) 2-Polyprenyl-3-methyl-5-hydroxy-6-methoxy-1,4-benzoquinone <=> Ubiquinone. 2-Polyprenyl-3-methyl-5-hydroxy-6-methoxy-1,4-benzoquinone + S-Adenosyl-L-methionine <=> Ubiquinone + S-Adenosyl-L-homocysteine (R08781, EC 2.1.1.64). Catalysed by polyprenyldihydroxybenzoate methyltransferase / 3-demethylubiquinol 3-O-methyltransferase: CPC735_056700.

Further reactions:
5-Methoxy-2-methyl-3-(all-trans-polyprenyl)benzene-1,4-diol => 3-Demethylubiquinol. 5-Methoxy-2-methyl-3-(all-trans-polyprenyl)benzene-1,4-diol + Reduced acceptor + Oxygen <=> 3-Demethylubiquinol + Acceptor + H2O (R12067, EC 1.14.99.60). Catalysed by 3-demethoxyubiquinol 3-hydroxylase: CPC735_067170.
Phylloquinone => Phylloquinol. Phylloquinone + NADH + H+ <=> Phylloquinol + NAD+ (R03816, EC 1.6.5.2). Catalysed by NAD(P)H dehydrogenase (quinone): CPC735_070770.
Links 2-Polyprenyl-3-methyl-6-methoxy-1,4-benzoquinone and 2-Polyprenyl-3-methyl-5-hydroxy-6-methoxy-1,4-benzoquinone. 2-Polyprenyl-3-methyl-6-methoxy-1,4-benzoquinone + Reduced acceptor + Oxygen <=> 2-Polyprenyl-3-methyl-5-hydroxy-6-methoxy-1,4-benzoquinone + Acceptor + H2O (R08775, EC 1.14.13.-). Catalysed by 3-demethoxyubiquinol 3-hydroxylase: CPC735_067170.
Menaquinone => Menaquinol. Menaquinone + H+ + NADH <=> Menaquinol + NAD+ (R02964, EC 1.6.5.2). Catalysed by NAD(P)H dehydrogenase (quinone): CPC735_070770.
L-Tyrosine => 3-(4-Hydroxyphenyl)pyruvate. L-Tyrosine + 2-Oxoglutarate <=> 3-(4-Hydroxyphenyl)pyruvate + L-Glutamate (R00734, EC 2.6.1.5, 2.6.1.57). Catalysed by aromatic amino acid aminotransferase I / 2-aminoadipate transaminase: CPC735_071790.
3-(4-Hydroxyphenyl)pyruvate => Homogentisate. 3-(4-Hydroxyphenyl)pyruvate + Oxygen <=> Homogentisate + CO2 (R02521, EC 1.13.11.27). Catalysed by 4-hydroxyphenylpyruvate dioxygenase: CPC735_051010, CPC735_049760.
4-Coumarate => p-Coumaroyl-CoA. ATP + 4-Coumarate + CoA <=> AMP + Diphosphate + p-Coumaroyl-CoA (R01616, EC 6.2.1.12). Catalysed by 4-coumarate--CoA ligase: CPC735_039990, CPC735_032330, CPC735_057030, CPC735_013860, CPC735_008560, CPC735_009900.
2-Hexaprenyl-3-methyl-5-hydroxy-6-methoxy-1,4-benzoquinone => Ubiquinone. 2-Hexaprenyl-3-methyl-5-hydroxy-6-methoxy-1,4-benzoquinone + S-Adenosyl-L-methionine <=> Ubiquinone-6 + S-Adenosyl-L-homocysteine (R02175, EC 2.1.1.64). Catalysed by polyprenyldihydroxybenzoate methyltransferase / 3-demethylubiquinol 3-O-methyltransferase: CPC735_056700.
S-Adenosyl-L-methionine + 3-Demethylubiquinone-9 <=> S-Adenosyl-L-homocysteine + Ubiquinone-9 (R07235, EC 2.1.1.64). Catalysed by polyprenyldihydroxybenzoate methyltransferase / 3-demethylubiquinol 3-O-methyltransferase: CPC735_056700.
2-Polyprenyl-6-methoxyphenol + Oxygen <=> 2-Polyprenyl-6-methoxy-1,4-benzoquinone + H2O (R08773, EC 1.14.13.-). Catalysed by 4-hydroxy-3-polyprenylbenzoate 5-hydroxylase / 2-methoxy-6-polyprenylphenol 4-hydroxylase: CPC735_056320.
2-Polyprenyl-6-methoxy-1,4-benzoquinone + S-Adenosyl-L-methionine <=> 2-Polyprenyl-3-methyl-6-methoxy-1,4-benzoquinone + S-Adenosyl-L-homocysteine (R08774). Catalysed by 2-methoxy-6-polyprenyl-1,4-benzoquinol methylase: CPC735_050650.

Modules complete in this genome:
Ubiquinone biosynthesis, eukaryotes, 4-hydroxybenzoate + polyprenyl-PP => ubiquinone (M00128)
